KBase model GCF_000968135.1: Reactions with no subsystem (part 2 of 2)
Organism: Magnetospira sp. QH-2
204 reactions and 202 genes.

98. 8-methyl-3-hydroxy-decanoyl-ACP hydro-lyase, EC 4.2.1.0
   8-methyl-3-hydroxy-decanoyl-ACP → H2O + 8-methyl-trans-dec-2-enoyl-ACP  (cytosol)

99. 8-methyl-trans-dec-2-enoyl-ACP:NAD+ oxidoreductase (A-specific), EC 1.3.1.0
   NADH + H+ + 8-methyl-trans-dec-2-enoyl-ACP → NAD + 8-methyl-decanoyl-ACP  (cytosol)
   Genes: MGMAQ_RS03525

100. 8-methyl-decanoyl-ACP:malonyl-[acyl-carrier-protein] C-acyltransferase (decarboxylating), EC 2.3.1.0
   Malonyl-acyl-carrierprotein- + 8-methyl-decanoyl-ACP → CO2 + ACP + 10-methyl-3-oxo-dodecanoyl-ACP  (cytosol)
   Genes: MGMAQ_RS09200 and MGMAQ_RS12325

101. 10-methyl-3-oxo-dodecanoyl-ACP:NADP+ oxidoreductase, EC 1.1.1.0
   NADPH + H+ + 10-methyl-3-oxo-dodecanoyl-ACP ⇌ NADP + 10-methyl-3-hydroxy-dodecanoyl-ACP  (cytosol)
   Genes: MGMAQ_RS12225 and MGMAQ_RS00765 and MGMAQ_RS12335 and MGMAQ_RS10255 and MGMAQ_RS17795

102. 10-methyl-3-hydroxy-dodecanoyl-ACP hydro-lyase, EC 4.2.1.0
   10-methyl-3-hydroxy-dodecanoyl-ACP → H2O + 10-methyl-trans-dodec-2-enoyl-ACP  (cytosol)

103. 10-methyl-trans-dodec-2-enoyl-ACP:NAD+ oxidoreductase (A-specific), EC 1.3.1.0
   NADH + H+ + 10-methyl-trans-dodec-2-enoyl-ACP → NAD + 10-methyl-dodecanoyl-ACP  (cytosol)
   Genes: MGMAQ_RS03525

104. 10-methyl-dodecanoyl-ACP:malonyl-[acyl-carrier-protein] C-acyltransferase (decarboxylating), EC 2.3.1.0
   Malonyl-acyl-carrierprotein- + 10-methyl-dodecanoyl-ACP → CO2 + ACP + 12-methyl-3-oxo-tetra-decanoyl-ACP  (cytosol)
   Genes: MGMAQ_RS09200 and MGMAQ_RS12325

105. 12-methyl-3-oxo-tetra-decanoyl-ACP:NADP+ oxidoreductase, EC 1.1.1.0
   NADPH + H+ + 12-methyl-3-oxo-tetra-decanoyl-ACP ⇌ NADP + 12-methyl-3-hydroxy-tetra-decanoyl-ACP  (cytosol)
   Genes: MGMAQ_RS12225 and MGMAQ_RS00765 and MGMAQ_RS12335 and MGMAQ_RS10255 and MGMAQ_RS17795

106. 12-methyl-3-hydroxy-tetra-decanoyl-ACP hydro-lyase, EC 4.2.1.0
   12-methyl-3-hydroxy-tetra-decanoyl-ACP → H2O + 12-methyl-trans-tetra-dec-2-enoyl-ACP  (cytosol)

107. 12-methyl-trans-tetra-dec-2-enoyl-ACP:NAD+ oxidoreductase (A-specific), EC 1.3.1.0
   NADH + H+ + 12-methyl-trans-tetra-dec-2-enoyl-ACP → NAD + 12-methyl-tetra-decanoyl-ACP  (cytosol)
   Genes: MGMAQ_RS03525

108. 12-methyl-tetra-decanoyl-ACP:malonyl-[acyl-carrier-protein] C-acyltransferase (decarboxylating), EC 2.3.1.0
   Malonyl-acyl-carrierprotein- + 12-methyl-tetra-decanoyl-ACP → CO2 + ACP + 14-methyl-3-oxo-hexa-decanoyl-ACP  (cytosol)
   Genes: MGMAQ_RS09200 and MGMAQ_RS12325

109. 14-methyl-3-oxo-hexa-decanoyl-ACP:NADP+ oxidoreductase, EC 1.1.1.0
   NADPH + H+ + 14-methyl-3-oxo-hexa-decanoyl-ACP ⇌ NADP + 14-methyl-3-hydroxy-hexa-decanoyl-ACP  (cytosol)
   Genes: MGMAQ_RS12225 and MGMAQ_RS00765 and MGMAQ_RS12335 and MGMAQ_RS10255 and MGMAQ_RS17795

110. 14-methyl-3-hydroxy-hexa-decanoyl-ACP hydro-lyase, EC 4.2.1.0
   14-methyl-3-hydroxy-hexa-decanoyl-ACP → H2O + 14-methyl-trans-hexa-dec-2-enoyl-ACP  (cytosol)

111. 14-methyl-trans-hexa-dec-2-enoyl-ACP:NAD+ oxidoreductase (A-specific), EC 1.3.1.0
   NADH + H+ + 14-methyl-trans-hexa-dec-2-enoyl-ACP → NAD + 14-methyl-hexa-decanoyl-ACP  (cytosol)
   Genes: MGMAQ_RS03525

112. anteisoheptadecanoyl-lipoteichoic acid synthesis (n=24), linked, N-acetylglucosamine substituted, EC 2.7.8.-
   24 UDP-N-acetylglucosamine + Anteisoheptadecanoyllipoteichoic acid (n=24), linked, unsubstituted ⇌ 24 UDP + Anteisoheptadecanoyllipoteichoic acid (n=24), linked, N-acetyl-D-glucosamine  (cytosol)
   Genes: MGMAQ_RS17490

113. citrate hydroxymutase, EC 4.2.1.3
   Citrate ⇌ Isocitrate  (cytosol)
   Genes: MGMAQ_RS12895

114. carbamate hydro-lyase, EC 4.2.1.104
   H2O + Cyanate → Carbamate  (cytosol)
   Genes: MGMAQ_RS11170 and MGMAQ_RS14970

115. DNA replication
   → DNA replication  (cytosol)
   Genes: MGMAQ_RS08230 and MGMAQ_RS17225 and MGMAQ_RS10075 and MGMAQ_RS08225 and MGMAQ_RS08040 and MGMAQ_RS00010 and MGMAQ_RS19075 and MGMAQ_RS15605 and MGMAQ_RS03370 and MGMAQ_RS08075 and MGMAQ_RS02320 and MGMAQ_RS08695 and MGMAQ_RS18240 and MGMAQ_RS09030 and MGMAQ_RS04015 and MGMAQ_RS15050 and MGMAQ_RS04290 and MGMAQ_RS00005 and MGMAQ_RS08645 and MGMAQ_RS04555 and MGMAQ_RS00020 and MGMAQ_RS01925 and MGMAQ_RS01895

116. aminopeptidase, EC 3.4.13.18
   H2O + gly-asp-L ⇌ Glycine + L-Aspartate  (cytosol)
   Genes: MGMAQ_RS14025 or MGMAQ_RS04210 or MGMAQ_RS15870

117. Gly-Phe aminopeptidase, EC 3.4.11.2
   H2O + Gly-Phe ⇌ Glycine + L-Phenylalanine  (cytosol)
   Genes: MGMAQ_RS14025 or MGMAQ_RS04210 or MGMAQ_RS15870

118. aminopeptidase, EC 3.4.13.18
   H2O + L-alanylglycine ⇌ Glycine + L-Alanine  (cytosol)
   Genes: MGMAQ_RS14025 or MGMAQ_RS04210 or MGMAQ_RS15870

119. Gly-Try aminopeptidase, EC 3.4.11.2
   H2O + Gly-Tyr ⇌ Glycine + L-Tyrosine  (cytosol)
   Genes: MGMAQ_RS14025 or MGMAQ_RS04210 or MGMAQ_RS15870

120. aminopeptidase, EC 3.4.13.18
   H2O + Gly-Gln ⇌ Glycine + L-Glutamine  (cytosol)
   Genes: MGMAQ_RS14025 or MGMAQ_RS04210 or MGMAQ_RS15870

121. Gly-Cys aminopeptidase, EC 3.4.11.2
   H2O + Gly-Cys ⇌ Glycine + L-Cysteine  (cytosol)
   Genes: MGMAQ_RS14025 or MGMAQ_RS04210 or MGMAQ_RS15870

122. methionyl aminopeptidase
   H2O + gly-glu-L ⇌ L-Glutamate + Glycine  (cytosol)
   Genes: MGMAQ_RS14025 or MGMAQ_RS04210 or MGMAQ_RS15870

123. 10-Formyltetrahydrofolate:L-glutamate ligase (ADP-forming), EC 6.3.2.12, 6.3.2.17
   ATP + L-Glutamate + 10-Formyltetrahydrofolate → ADP + Phosphate + H+ + 10-Formyl-THF-L-glutamate  (cytosol)
   Genes: MGMAQ_RS03015

124. methionyl aminopeptidase
   H2O + ala-L-glu-L ⇌ L-Glutamate + L-Alanine  (cytosol)
   Genes: MGMAQ_RS14025 or MGMAQ_RS04210 or MGMAQ_RS15870

125. 4-Hydroxy-L-glutamate:2-oxoglutarate aminotransferase, EC 2.6.1.23
   2-Oxoglutarate + 4-Hydroxy-L-glutamate ⇌ L-Glutamate + 4-Hydroxy-2-oxoglutarate  (cytosol)
   Genes: MGMAQ_RS08405 and MGMAQ_RS06715 and MGMAQ_RS15360 and MGMAQ_RS12660

126. gamma-glutamyltranspeptidase family protein, EC 2.3.2.2
   L-Glutamate + H+ + L-3-Cyanoalanine → H2O + CO2 + gamma-Glutamyl-3-aminopropiononitrile  (cytosol)
   Genes: MGMAQ_RS02060 and MGMAQ_RS15980

127. methionyl aminopeptidase
   H2O + ala-L-Thr-L ⇌ L-Alanine + L-Threonine  (cytosol)
   Genes: MGMAQ_RS14025 or MGMAQ_RS04210 or MGMAQ_RS15870

128. aminopeptidase, EC 3.4.13.18
   H2O + Ala-Gln ⇌ L-Alanine + L-Glutamine  (cytosol)
   Genes: MGMAQ_RS14025 or MGMAQ_RS04210 or MGMAQ_RS15870

129. aminopeptidase, EC 3.4.13.18
   H2O + ala-L-asp-L ⇌ L-Alanine + L-Aspartate  (cytosol)
   Genes: MGMAQ_RS14025 or MGMAQ_RS04210 or MGMAQ_RS15870

130. aminopeptidase, EC 3.4.13.18
   H2O + Ala-His ⇌ L-Alanine + L-Histidine  (cytosol)
   Genes: MGMAQ_RS14025 or MGMAQ_RS04210 or MGMAQ_RS15870

131. methionyl aminopeptidase
   H2O + H+ + met-L-ala-L ⇌ L-Alanine + L-Methionine  (cytosol)
   Genes: MGMAQ_RS14025 or MGMAQ_RS04210 or MGMAQ_RS15870

132. aminopeptidase, EC 3.4.13.18
   H2O + Gly-Met ⇌ Glycine + L-Methionine  (cytosol)
   Genes: MGMAQ_RS14025 or MGMAQ_RS04210 or MGMAQ_RS15870

133. Gly-Leu aminopeptidase, EC 3.4.11.2
   H2O + Gly-Leu ⇌ Glycine + L-Leucine  (cytosol)
   Genes: MGMAQ_RS14025 or MGMAQ_RS04210 or MGMAQ_RS15870

134. methionyl aminopeptidase
   H2O + gly-asn-L ⇌ Glycine + L-Asparagine  (cytosol)
   Genes: MGMAQ_RS14025 or MGMAQ_RS04210 or MGMAQ_RS15870

135. NAD kinase (dTTP), EC 2.7.1.23
   NAD + TTP ⇌ NADP + H+ + dTDP  (cytosol)
   Genes: MGMAQ_RS10580

136. palmitoyl-lipoteichoic acid synthesis (n=24), linked, N-acetylglucosamine substituted, EC 2.7.8.-
   24 UDP-N-acetylglucosamine + Palmitoyllipoteichoic acid (n=24), linked, unsubstituted ⇌ 24 UDP + Palmitoyllipoteichoic acid (n=24), linked, N-acetyl-D-glucosamine  (cytosol)
   Genes: MGMAQ_RS17490

137. methionyl aminopeptidase
   H2O + gly-pro-L → Glycine + L-Proline  (cytosol)
   Genes: MGMAQ_RS14025 or MGMAQ_RS04210 or MGMAQ_RS15870

138. (S)-2-methylbutanoyl-CoA:oxygen 2,3-oxidoreductase, EC 1.3.99.2
   O2 + 2 2-Methylbutyryl-CoA ⇌ 2 H2O + 2 Tiglyl-CoA  (cytosol)
   Genes: MGMAQ_RS06335 and MGMAQ_RS14965

139. FACOAL150(anteiso), EC 6.2.1.3
   ATP + CoA + fa4 → PPi + AMP + fa4coa  (cytosol)
   Genes: MGMAQ_RS06315 and MGMAQ_RS17780 and MGMAQ_RS04780 and MGMAQ_RS05470 and MGMAQ_RS08150 and MGMAQ_RS04570 and MGMAQ_RS15115 and MGMAQ_RS10615

140. pyruvate ferredoxin oxidoreductase, EC 1.2.7.1
   CO2 + Acetyl-CoA + H+ + Reducedferredoxin ⇌ CoA + Pyruvate + Oxidizedferredoxin  (cytosol)
   Genes: MGMAQ_RS08330 or MGMAQ_RS08340 or MGMAQ_RS08335

141. 2-Acetolactate pyruvate-lyase (carboxylating), EC 2.2.1.6
   TPP + ALCTT ⇌ Pyruvate + 2-Hydroxyethyl-ThPP  (cytosol)
   Genes: MGMAQ_RS15775 and MGMAQ_RS11765 and MGMAQ_RS11770

142. (S)-2-Aceto-2-hydroxybutanoate pyruvate-lyase (carboxylating), EC 2.2.1.6
   2-Oxobutyrate + 2-Hydroxyethyl-ThPP ⇌ TPP + 2-Aceto-2-hydroxybutanoate  (cytosol)
   Genes: MGMAQ_RS11765 and MGMAQ_RS11770 and MGMAQ_RS15775

143. anteisopentadecanoyl-lipoteichoic acid synthesis (n=24), linked, N-acetylglucosamine substituted, EC 2.7.8.-
   24 UDP-N-acetylglucosamine + Anteisopentadecanoyllipoteichoic acid (n=24), linked, unsubstituted ⇌ 24 UDP + Anteisopentadecanoyllipoteichoic acid (n=24), linked, N-acetyl-D-glucosamine  (cytosol)
   Genes: MGMAQ_RS17490

144. NCAIR synthetase and NCAIR mutase
   ATP + H2CO3 + AIR → ADP + Phosphate + H+ + 5'-Phosphoribosyl-4-carboxy-5-aminoimidazole  (cytosol)
   Genes: MGMAQ_RS12055 and MGMAQ_RS12060

145. 14-methyl-trans-pentadec-2-enoyl-ACP:NAD+ oxidoreductase (A-specific), EC 1.3.1.0
   NADH + H+ + 14-methyl-trans-pentadec-2-enoyl-ACP → NAD + 14-methyl-pentadecanoyl-ACP  (cytosol)
   Genes: MGMAQ_RS03525

146. Acetyl-CoA:carbon-dioxide ligase (ADP-forming), EC 6.4.1.2
   Acetyl-CoA + Carboxybiotin-carboxyl-carrier protein → Malonyl-CoA + Holo-[carboxylase]  (cytosol)
   Genes: MGMAQ_RS13430 and MGMAQ_RS10265

147. 10-methyl-trans-undec-2-enoyl-ACP:NAD+ oxidoreductase (A-specific), EC 1.3.1.0
   NADH + H+ + 10-methyl-trans-undec-2-enoyl-ACP → NAD + 10-methyl-undecanoyl-ACP  (cytosol)
   Genes: MGMAQ_RS03525

148. 10-methyl-undecanoyl-ACP:malonyl-[acyl-carrier-protein] C-acyltransferase (decarboxylating), EC 2.3.1.0
   Malonyl-acyl-carrierprotein- + 10-methyl-undecanoyl-ACP → CO2 + ACP + 12-methyl-3-oxo-tridecanoyl-ACP  (cytosol)
   Genes: MGMAQ_RS09200 and MGMAQ_RS12325

149. 12-methyl-3-oxo-tridecanoyl-ACP:NADP+ oxidoreductase, EC 1.1.1.0
   NADPH + H+ + 12-methyl-3-oxo-tridecanoyl-ACP ⇌ NADP + 12-methyl-3-hydroxy-tridecanoyl-ACP  (cytosol)
   Genes: MGMAQ_RS12225 and MGMAQ_RS00765 and MGMAQ_RS12335 and MGMAQ_RS10255 and MGMAQ_RS17795

150. 6-methyl-trans-hept-2-enoyl-ACP:NAD+ oxidoreductase (A-specific), EC 1.3.1.0
   NADH + H+ + 6-methyl-trans-hept-2-enoyl-ACP → NAD + 6-methyl-heptanoyl-ACP  (cytosol)
   Genes: MGMAQ_RS03525

151. 6-methyl-heptanoyl-ACP:malonyl-[acyl-carrier-protein] C-acyltransferase (decarboxylating), EC 2.3.1.0
   Malonyl-acyl-carrierprotein- + 6-methyl-heptanoyl-ACP → CO2 + ACP + 8-methyl-3-oxo-nonanoyl-ACP  (cytosol)
   Genes: MGMAQ_RS09200 and MGMAQ_RS12325

152. 8-methyl-3-oxo-nonanoyl-ACP:NADP+ oxidoreductase, EC 1.1.1.0
   NADPH + H+ + 8-methyl-3-oxo-nonanoyl-ACP ⇌ NADP + 8-methyl-3-hydroxy-nonanoyl-ACP  (cytosol)
   Genes: MGMAQ_RS12225 and MGMAQ_RS00765 and MGMAQ_RS12335 and MGMAQ_RS10255 and MGMAQ_RS17795

153. guanylate kinase (GMP:dATP)
   H+ + dATP + GMP ⇌ GDP + dADP  (cytosol)
   Genes: MGMAQ_RS04710 and MGMAQ_RS12290

154. RNA transcription
   → RNA transcription  (cytosol)
   Genes: MGMAQ_RS18795 and MGMAQ_RS13275 and MGMAQ_RS02880 and MGMAQ_RS07960 and MGMAQ_RS02325 and MGMAQ_RS00610 and MGMAQ_RS03685 and MGMAQ_RS13120 and MGMAQ_RS13280

155. Ferrocytochrome-c:oxygen oxidoreductase, EC 1.7.2.1, 1.9.3.1
   O2 + 4 H+ + 4 Cytochrome c2+ ⇌ 2 H2O + 4 Cytochrome c3+  (cytosol)
   Genes: MGMAQ_RS13640 or MGMAQ_RS00660 or MGMAQ_RS13645 or MGMAQ_RS00655 or MGMAQ_RS00650

156. aldehyde dehydrogenase (aminoacetaldehyde, NAD)
   H2O + NAD + Aminoacetaldehyde → NADH + Glycine + 2 H+  (cytosol)
   Genes: MGMAQ_RS00730

157. aminopeptidase, EC 3.4.13.18
   H2O + Ala-Leu → L-Alanine + L-Leucine  (cytosol)
   Genes: MGMAQ_RS14025 or MGMAQ_RS04210 or MGMAQ_RS15870

158. FACOAL170(anteiso), EC 6.2.1.3
   ATP + CoA + fa12 → PPi + AMP + fa12coa  (cytosol)
   Genes: MGMAQ_RS06315 and MGMAQ_RS17780 and MGMAQ_RS04780 and MGMAQ_RS05470 and MGMAQ_RS08150 and MGMAQ_RS04570 and MGMAQ_RS15115 and MGMAQ_RS10615

159. Protein biosynthesis
   → Protein biosynthesis  (cytosol)
   Genes: MGMAQ_RS12350 and MGMAQ_RS03610 and MGMAQ_RS12345 and MGMAQ_RS15955 and MGMAQ_RS06930 and MGMAQ_RS13230 and MGMAQ_RS13220 and MGMAQ_RS13125 and MGMAQ_RS12985 and MGMAQ_RS08205 and MGMAQ_RS13225 and MGMAQ_RS13760 and MGMAQ_RS10940 and MGMAQ_RS07635 and MGMAQ_RS13155 and MGMAQ_RS02565 and MGMAQ_RS01545 and MGMAQ_RS13205 and MGMAQ_RS02620 and MGMAQ_RS16415 and MGMAQ_RS18230 and MGMAQ_RS13200 and MGMAQ_RS03585 and MGMAQ_RS00400 and MGMAQ_RS09975 and MGMAQ_RS12075 and MGMAQ_RS13240 and MGMAQ_RS13235 and MGMAQ_RS02870 and MGMAQ_RS13215 and MGMAQ_RS18820 and MGMAQ_RS06040 and MGMAQ_RS13145 and MGMAQ_RS13245 and MGMAQ_RS10640 and MGMAQ_RS02725 and MGMAQ_RS08520 and MGMAQ_RS13130 and MGMAQ_RS01040 and MGMAQ_RS00615 and MGMAQ_RS02555 and MGMAQ_RS03605 and MGMAQ_RS10455 and MGMAQ_RS13295 and MGMAQ_RS08305 and MGMAQ_RS02720 and MGMAQ_RS13195 and MGMAQ_RS13150 and MGMAQ_RS13190 and MGMAQ_RS13160 and MGMAQ_RS08300 and MGMAQ_RS13175 and MGMAQ_RS13285 and MGMAQ_RS13260 and MGMAQ_RS13290 and MGMAQ_RS10070 and MGMAQ_RS13170 and MGMAQ_RS06690 and MGMAQ_RS13210 and MGMAQ_RS03580 and MGMAQ_RS13265 and MGMAQ_RS18680 and MGMAQ_RS09035 and MGMAQ_RS13180 and MGMAQ_RS02570 and MGMAQ_RS02885 and MGMAQ_RS18920 and MGMAQ_RS12360 and MGMAQ_RS13165 and MGMAQ_RS13185 and MGMAQ_RS13115 and MGMAQ_RS08515 and MGMAQ_RS09210 and MGMAQ_RS07280

160. Adenosine 3',5'-bisphosphate 3'-phosphohydrolase, EC 3.1.3.7
   H2O + Adenosine 3-5-bisphosphate → Phosphate + AMP  (cytosol)
   Genes: MGMAQ_RS10110

161. 2-Acetolactate methylmutase, EC 5.4.99.3
   ALCTT ⇌ 2-Oxo-3-hydroxyisovalerate  (cytosol)
   Genes: MGMAQ_RS11760

162. 3-Oxooctodecanoyl-ACP:malonyl-[acyl-carrier-protein] C-acyltransferase (decarboxylating), EC 2.3.1.0
   hexadecanoyl-acp + Malonyl-acyl-carrierprotein- → CO2 + ACP + 3-Oxooctodecanoyl-ACP  (cytosol)
   Genes: MGMAQ_RS09200 and MGMAQ_RS12325

163. 3-Hydroxyoctodecanoyl-ACP:NADP+ oxidoreductase, EC 1.1.1.0
   NADPH + H+ + 3-Oxooctodecanoyl-ACP ⇌ NADP + 3-Hydroxyoctodecanoyl-ACP  (cytosol)
   Genes: MGMAQ_RS12225 and MGMAQ_RS00765 and MGMAQ_RS12335 and MGMAQ_RS10255 and MGMAQ_RS17795

164. isopentadecanoyl-lipoteichoic acid synthesis (n=24), linked, N-acetylglucosamine substituted, EC 2.7.8.-
   24 UDP-N-acetylglucosamine + Isopentadecanoyllipoteichoic acid (n=24), linked, unsubstituted ⇌ 24 UDP + Isopentadecanoyllipoteichoic acid (n=24), linked, N-acetyl-D-glucosamine  (cytosol)
   Genes: MGMAQ_RS17490

165. rxn04132
   H2O + 5-Hydroxyisourate → CO2 + H+ + (R)-Allantoin  (cytosol)

166. D-glucose aldose-ketose-isomerase, EC 5.3.1.5
   D-Glucose ⇌ D-Fructose  (cytosol)
   Genes: MGMAQ_RS15680

167. ATP:D-fructose 6-phosphotransferase, EC 2.7.1.1, 2.7.1.4
   ATP + D-Fructose ⇌ ADP + H+ + D-fructose-6-phosphate  (cytosol)
   Genes: MGMAQ_RS01175 and MGMAQ_RS00805

168. D-glucose-6-phosphate aldose-ketose-isomerase, EC 5.3.1.9
   D-glucose-6-phosphate ⇌ D-fructose-6-phosphate  (cytosol)
   Genes: MGMAQ_RS02285

169. isoheptadecanoyl-lipoteichoic acid synthesis (n=24), linked, N-acetylglucosamine substituted, EC 2.7.8.-
   24 UDP-N-acetylglucosamine + Isoheptadecanoyllipoteichoic acid (n=24), linked, unsubstituted ⇌ 24 UDP + Isoheptadecanoyllipoteichoic acid (n=24), linked, N-acetyl-D-glucosamine  (cytosol)
   Genes: MGMAQ_RS17490

170. FACOAL140(ISO), EC 6.2.1.3
   ATP + CoA + fa1 → PPi + AMP + fa1coa  (cytosol)
   Genes: MGMAQ_RS06315 and MGMAQ_RS17780 and MGMAQ_RS04780 and MGMAQ_RS05470 and MGMAQ_RS08150 and MGMAQ_RS04570 and MGMAQ_RS15115 and MGMAQ_RS10615

171. 4-methyl-trans-pent-2-enoyl-ACP:NAD+ oxidoreductase (A-specific), EC 1.3.1.0
   NADH + H+ + 4-methyl-trans-pent-2-enoyl-ACP → NAD + 4-methyl-pentanoyl-ACP  (cytosol)
   Genes: MGMAQ_RS03525

172. 4-methyl-pentanoyl-ACP:malonyl-[acyl-carrier-protein] C-acyltransferase (decarboxylating), EC 2.3.1.0
   Malonyl-acyl-carrierprotein- + 4-methyl-pentanoyl-ACP → CO2 + ACP + 6-methyl-3-oxo-heptanoyl-ACP  (cytosol)
   Genes: MGMAQ_RS09200 and MGMAQ_RS12325

173. 6-methyl-3-oxo-heptanoyl-ACP:NADP+ oxidoreductase, EC 1.1.1.0
   NADPH + H+ + 6-methyl-3-oxo-heptanoyl-ACP ⇌ NADP + 6-methyl-3-hydroxy-heptanoyl-ACP  (cytosol)
   Genes: MGMAQ_RS12225 and MGMAQ_RS00765 and MGMAQ_RS12335 and MGMAQ_RS10255 and MGMAQ_RS17795

174. 12-methyl-trans-tridec-2-enoyl-ACP:NAD+ oxidoreductase (A-specific), EC 1.3.1.0
   NADH + H+ + 12-methyl-trans-tridec-2-enoyl-ACP → NAD + 12-methyl-tridecanoyl-ACP  (cytosol)
   Genes: MGMAQ_RS03525

175. 12-methyl-tridecanoyl-ACP:malonyl-[acyl-carrier-protein] C-acyltransferase (decarboxylating), EC 2.3.1.0
   Malonyl-acyl-carrierprotein- + 12-methyl-tridecanoyl-ACP → CO2 + ACP + 14-methyl-3-oxo-pentadecanoyl-ACP  (cytosol)
   Genes: MGMAQ_RS09200 and MGMAQ_RS12325

176. 14-methyl-3-oxo-pentadecanoyl-ACP:NADP+ oxidoreductase, EC 1.1.1.0
   NADPH + H+ + 14-methyl-3-oxo-pentadecanoyl-ACP ⇌ NADP + 14-methyl-3-hydroxy-pentadecanoyl-ACP  (cytosol)
   Genes: MGMAQ_RS12225 and MGMAQ_RS00765 and MGMAQ_RS12335 and MGMAQ_RS10255 and MGMAQ_RS17795

177. Glycerone phosphate phosphohydrolase (alkaline optimum), EC 3.1.3.1, 3.1.3.2
   H2O + Glycerone-phosphate → Phosphate + Glycerone  (cytosol)
   Genes: MGMAQ_RS11575 and MGMAQ_RS06155 and MGMAQ_RS07710 and MGMAQ_RS19280 and MGMAQ_RS14390 and MGMAQ_RS19695 and MGMAQ_RS14395 and MGMAQ_RS19990 and MGMAQ_RS08990 and MGMAQ_RS10555 and MGMAQ_RS16300 and MGMAQ_RS16855 and MGMAQ_RS04725 and MGMAQ_RS10250

178. glycerol-3-phosphate: acyl-coa acyltransferase (16:0), EC 2.3.1.15
   H+ + Glycerol-3-phosphate + Palmitoyl-CoA → CoA + 1-hexadecanoyl-sn-glycerol 3-phosphate  (cytosol)
   Genes: MGMAQ_RS02960 and MGMAQ_RS09205

179. palmitoyl-1-acylglycerol-3-phosphate O-acyltransferase, EC 2.3.1.51
   Palmitoyl-CoA + 1-hexadecanoyl-sn-glycerol 3-phosphate → CoA + 1,2-dihexadecanoyl-sn-glycerol 3-phosphate  (cytosol)
   Genes: MGMAQ_RS02700 and MGMAQ_RS13940

180. 4a-hydroxytetrahydrobiopterin hydro-lyase, EC 4.2.1.96
   4a-Hydroxytetrahydrobiopterin ⇌ H2O + Dihydrobiopterin  (cytosol)
   Genes: MGMAQ_RS17115

181. FACOAL170(ISO), EC 6.2.1.3
   ATP + CoA + fa11 → PPi + AMP + fa11coa  (cytosol)
   Genes: MGMAQ_RS06315 and MGMAQ_RS17780 and MGMAQ_RS04780 and MGMAQ_RS05470 and MGMAQ_RS08150 and MGMAQ_RS04570 and MGMAQ_RS15115 and MGMAQ_RS10615

182. stearoyl-lipoteichoic acid synthesis (n=24), linked, N-acetylglucosamine substituted, EC 2.7.8.-
   24 UDP-N-acetylglucosamine + Stearoyllipoteichoic acid (n=24), linked, unsubstituted ⇌ 24 UDP + Stearoyllipoteichoic acid (n=24), linked, N-acetyl-D-glucosamine  (cytosol)
   Genes: MGMAQ_RS17490

183. FACOAL150(ISO), EC 6.2.1.3
   ATP + CoA + fa3 → PPi + AMP + fa3coa  (cytosol)
   Genes: MGMAQ_RS06315 and MGMAQ_RS17780 and MGMAQ_RS04780 and MGMAQ_RS05470 and MGMAQ_RS08150 and MGMAQ_RS04570 and MGMAQ_RS15115 and MGMAQ_RS10615

184. Dihydrolipoamide:NAD+ oxidoreductase, EC 1.8.1.4
   NAD + Dihydrolipoamide ⇌ NADH + H+ + Lipoamide  (cytosol)
   Genes: MGMAQ_RS17395 or MGMAQ_RS09835

185. isohexadecanoyl-lipoteichoic acid synthesis (n=24), linked, N-acetylglucosamine substituted, EC 2.7.8.-
   24 UDP-N-acetylglucosamine + Isohexadecanoyllipoteichoic acid (n=24), linked, unsubstituted ⇌ 24 UDP + Isohexadecanoyllipoteichoic acid (n=24), linked, N-acetyl-D-glucosamine  (cytosol)
   Genes: MGMAQ_RS17490

186. 8-methyl-trans-non-2-enoyl-ACP:NAD+ oxidoreductase (A-specific), EC 1.3.1.0
   NADH + H+ + 8-methyl-trans-non-2-enoyl-ACP → NAD + 8-methyl-nonanoyl-ACP  (cytosol)
   Genes: MGMAQ_RS03525

187. 8-methyl-nonanoyl-ACP:malonyl-[acyl-carrier-protein] C-acyltransferase (decarboxylating), EC 2.3.1.0
   Malonyl-acyl-carrierprotein- + 8-methyl-nonanoyl-ACP → CO2 + ACP + 10-methyl-3-oxo-undecanoyl-ACP  (cytosol)
   Genes: MGMAQ_RS09200 and MGMAQ_RS12325

188. 10-methyl-3-oxo-undecanoyl-ACP:NADP+ oxidoreductase, EC 1.1.1.0
   NADPH + H+ + 10-methyl-3-oxo-undecanoyl-ACP ⇌ NADP + 10-methyl-3-hydroxy-undecanoyl-ACP  (cytosol)
   Genes: MGMAQ_RS12225 and MGMAQ_RS00765 and MGMAQ_RS12335 and MGMAQ_RS10255 and MGMAQ_RS17795

189. 1,4-alpha-glucan-branching enzyme
   Phosphate + Glycogen ⇌ Glucose-1-phosphate + glycogen(n-1)  (cytosol)
   Genes: MGMAQ_RS15405

190. rxn04133
   H2O + 5-Hydroxyisourate → CO2 + H+ + Allantoin  (cytosol)

191. Nitrogen:(NAD) oxidoreductase (N2O-forming), EC 1.7.99.6
   NADH + H+ + Nitrous oxide → H2O + NAD + N2  (cytosol)
   Genes: MGMAQ_RS05825

192. myristoyl-lipoteichoic acid synthesis (n=24), linked, N-acetylglucosamine substituted, EC 2.7.8.-
   24 UDP-N-acetylglucosamine + Myristoyllipoteichoic acid (n=24), linked, unsubstituted ⇌ 24 UDP + Myristoyllipoteichoic acid (n=24), linked, N-acetyl-D-glucosamine  (cytosol)
   Genes: MGMAQ_RS17490

193. protein-dithiol:NADP+ oxidoreductase, EC 1.8.1.8
   NADP + Protein dithiol ⇌ NADPH + H+ + Protein disulfide  (cytosol)
   Genes: MGMAQ_RS13515

194. Cystathionine L-homocysteine-lyase (deaminating), EC 4.4.1.8
   H2O + Cystathionine → NH3 + Pyruvate + Homocysteine  (cytosol)
   Genes: MGMAQ_RS07585

195. trans-Octodec-2-enoyl-ACP:NAD+ oxidoreductase (A-specific), EC 1.3.1.0
   NADH + H+ + trans-Octodec-2-enoyl-ACP → NAD + Octodecanoyl-ACP  (cytosol)
   Genes: MGMAQ_RS03525

196. 2-Methylpropanoyl-CoA:oxygen 2,3-oxidoreductase, EC 1.3.99.2
   O2 + 2 Isobutyryl-CoA → 2 H2O + 2 Methacrylyl-CoA  (cytosol)
   Genes: MGMAQ_RS06335 and MGMAQ_RS14965

197. isotetradecanoyl-lipoteichoic acid synthesis (n=24), linked, N-acetylglucosamine substituted, EC 2.7.8.-
   24 UDP-N-acetylglucosamine + Isotetradecanoyllipoteichoic acid (n=24), linked, unsubstituted ⇌ 24 UDP + Isotetradecanoyllipoteichoic acid (n=24), linked, N-acetyl-D-glucosamine  (cytosol)
   Genes: MGMAQ_RS17490

198. menaquinone biosynthesis protein-related, EC 2.5.1.64, 4.1.1.71, 4.1.3.-
   2-Oxoglutarate + H+ + Isochorismate → CO2 + Pyruvate + SHCHC  (cytosol)

199. rxn12008, EC 2.5.1.-
   Isopentenyldiphosphate + all-trans-Heptaprenyl diphosphate → PPi + H+ + Farnesylfarnesylgeraniol  (cytosol)

200. S-Adenosyl-L-methionine hydrolase, EC 3.3.1.2
   H+ + 5-Methylthioadenosine + L-Homoserine → H2O + S-Adenosyl-L-methionine  (cytosol)

201. 2-octaprenyl-6-methoxyphenol hydroxylase
   O2 + 2-Octaprenyl-6-methoxyphenol → H2O + 2-Octaprenyl-6-methoxy-1,4-benzoquinone  (cytosol)

202. stearoyl-cardiolipin synthase
   2 Phosphatidylglycerol dioctadecanoyl → Glycerol + Stearoylcardiolipin (B. subtilis)  (cytosol)

203. peptide-methionine:thioredoxin-disulfide S-oxidoreductase, EC 1.8.4.12
   H2O + trdox + Peptide-L-methionine ⇌ trdrd + Peptide-L-methionine (R)-S-oxide  (cytosol)
   Genes: MGMAQ_RS03305

204. hydrogen peroxide reductase (thioredoxin), EC 1.11.1.-
   H2O2 + trdrd → 2 H2O + trdox  (cytosol)
   Genes: MGMAQ_RS03005 and MGMAQ_RS16180 and MGMAQ_RS01295 and MGMAQ_RS00190